MapMan bin: Protein homeostasis > autophagy
Species: Erigeron canadensis
Database: MapMan bin assignment (PLAZA 5.0)
Identifier: 19.3
Parent bin: Protein homeostasis
Child terms with annotated genes: Protein homeostasis > autophagy > initiation complex (6); Protein homeostasis > autophagy > nucleation complexes (9); Protein homeostasis > autophagy > phagophore expansion (39)

Protein homeostasis > autophagy > initiation complex (6):
ECA234G2881, ECA236G0327, ECA236G1776, ECA238G0251, ECA238G1636, ECA238G1662

Protein homeostasis > autophagy > nucleation complexes (9):
ECA233G3015 ECA233G3249 ECA238G0855 ECA240G1645 ECA240G2374 ECA240G2732 ECA246G3761 ECA246G3782 ECA248G0182

Protein homeostasis > autophagy > phagophore expansion (39):
ECA232G0201 ECA247G1588 ECA232G4201 ECA233G2267 ECA232G1087 ECA247G3400 ECA232G0599 ECA236G3399 ECA240G3751 ECA238G4454 ECA246G0864 ECA234G4509 ECA236G3632 ECA247G3798 ECA233G4662 ECA247G2139 ECA236G3080 ECA233G2660 ECA234G0623 ECA246G3242 ECA236G2624 ECA233G1197 ECA240G4386 ECA233G3057 ECA236G1606
ECA246G1276 ECA232G3241 ECA247G4118 ECA232G1718 ECA240G2117 ECA247G3763 ECA246G0929 ECA232G3078 ECA236G1176 ECA240G0709 ECA236G4995 ECA233G0032 ECA246G5189 ECA232G4592
